Roseitalea-porphyridii (paromita98/RECONSTRUCTION-OF-GENOME-SCALE-METABOLIC-MODEL): succinate to chytochrome c oxidase via cytochrome c6
Organism: Roseitalea porphyridii
7 reactions and 7 genes.

1. Ferrocytochrome-c:oxygen oxidoreductase (rxn00058_c0), EC 1.9.3.1
   4 H+ + O2 + 4 Cytochrome c2+ => 2 H2O + 4 Cytochrome c3+  (cytosol)
   Genes: (NZ_CP036532_1_1002372_1003976 or NZ_CP036532_1_2460455_2462020 or NZ_CP036532_1_590749_589046) and NZ_CP036532_1_1005845_1006720 and NZ_CP036532_1_2462137_2462811

2. fumarate reductase (rxn08527_c0), EC 1.3.5.1
   Fumarate + Menaquinol 8 => Succinate + Menaquinone 8  (cytosol)
   Genes: NZ_CP036532_1_3395748_3395062 or NZ_CP036532_1_3399577_3397775

3. fumarate reductase complex (i.e. FRD, involved in anaerobic respiration, repressed in aerobic respiration) (rxn09272_c0), EC 1.3.5.1
   Succinate + Ubiquinone-8 => Fumarate + Ubiquinol-8  (cytosol)
   Genes: NZ_CP036532_1_3395748_3395062 or NZ_CP036532_1_3399577_3397775

4. fumarate reductase (rxn08528_c0), EC 1.3.5.1
   Fumarate + 2-Demethylmenaquinol 8 => Succinate + 2-Demethylmenaquinone 8  (cytosol)
   Genes: NZ_CP036532_1_3395748_3395062 or NZ_CP036532_1_3399577_3397775

5. Succinic dehydrogenase (rxn09417_c0), EC 1.3.5.1
   Succinate + Ubiquinone-6 => Fumarate + Ubiquinol-6  (cytosol)
   Genes: NZ_CP036532_1_3395748_3395062 or NZ_CP036532_1_3399577_3397775

6. succinate dehydrogenase (menaquinol 7:0 proton) (rxn13706_c0), EC 1.3.5.1
   Fumarate [cytosol] + mql7 [extracellular space] <=> Succinate [cytosol] + Menaquinone 7 [extracellular space]
   Genes: NZ_CP036532_1_3395748_3395062 or NZ_CP036532_1_3399577_3397775

7. succinate dehydrogenase (methylmenaquinol 7: 0proton) (rxn13707_c0), EC 1.3.5.1
   Fumarate [cytosol] + methymenaquinol 7 [extracellular space] => Succinate [cytosol] + methylmenaquinone 7 [extracellular space]
   Genes: NZ_CP036532_1_3395748_3395062 or NZ_CP036532_1_3399577_3397775

Genes: NZ_CP036532_1_1002372_1003976, NZ_CP036532_1_2460455_2462020, NZ_CP036532_1_590749_589046, NZ_CP036532_1_1005845_1006720, NZ_CP036532_1_2462137_2462811, NZ_CP036532_1_3395748_3395062, NZ_CP036532_1_3399577_3397775